Nucleotides and nucleic acids in Bacillus oceanisediminis 2691
Subsystem of EMBL GEMs Bacillus oceanisediminis 2691, a genome-scale metabolic model of Bacillus oceanisediminis 2691. It holds 13 reactions and 8 genes.
The model file names no subsystems; reactions are grouped by the subsystem or pathway that their identifiers have in BiGG, VMH, KEGG or MetaCyc, so a group may be only a fragment of its pathway.

reaction | equation | compartment | EC | gene rule | PMID
3  nucleotidase  3  AMP | H2O + 3'-AMP => Adenosine + Phosphate | cytosol | 3.1.3.6 | WP_051005568.1 | -
3  nucleotidase  3  UMP | H2O + 3'-UMP => Phosphate + Uridine | cytosol | 3.1.3.6 | WP_051005568.1 | -
3  nucleotidase  3  cMP | H2O + 3'-cmp => Cytidine + Phosphate | cytosol | 3.1.3.6 | WP_051005568.1 | -
3  nucleotidase  guanosine 3  phosphate | H2O + 3'-GMP => Guanosine + Phosphate | cytosol | 3.1.3.6 | WP_051005568.1 | -
Deoxycytidine kinase | ATP + Deoxycytidine => ADP + DCMP + H+ | cytosol | 2.7.1.145, 2.7.1.213, 2.7.1.74 | WP_009336768.1 | -
Deoxyinosine kinase | ATP + Deoxyinosine => ADP + DIMP | cytosol | - | WP_009336769.1 | -
NAD kinase  GTP | GTP + NAD+ => GDP + H+ + NADP+ | cytosol | 2.7.1.23 | WP_009331194.1 | -
NAD kinase  dATP | DATP + NAD+ => DADP + H+ + NADP+ | cytosol | 2.7.1.23 | WP_009331194.1 | -
NAD kinase  dGTP | DGTP + NAD+ => DGDP + H+ + NADP+ | cytosol | 2.7.1.23 | WP_009331194.1 | -
NAD kinase  dCTP | DCTP + NAD+ => DCDP + H+ + NADP+ | cytosol | 2.7.1.23 | WP_009331194.1 | -
NAD kinase  dTTP | DTTP + NAD+ => DTDP + H+ + NADP+ | cytosol | 2.7.1.23 | WP_009331194.1 | -
Phosphoribosylformylglycinamidine synthase | ATP + N2-Formyl-N1-(5-phospho-D-ribosyl)glycinamide + L-Glutamine + H2O => ADP + 2-(Formamido)-N1-(5-phospho-D-ribosyl)acetamidine + L-Glutamate + 2 H+ + Phosphate | cytosol | 6.3.5.3 | WP_019382936.1 and WP_019382937.1 and WP_019382938.1 | -
Phosphoribosylaminoimidazole synthetase | ATP + 2-(Formamido)-N1-(5-phospho-D-ribosyl)acetamidine => ADP + 5-amino-1-(5-phospho-D-ribosyl)imidazole + H+ + Phosphate | cytosol | 6.3.3.1 | WP_019382935.1 | -